A KEGG organism pathway
Organism: Cicer arietinum (chickpea) (Eukaryotes > Plants > Eudicots > Pea family)
The steps and any description are KEGG's general ones. This genome's genes are matched to them by orthology.

Reactions:
  (Glc)3 (GlcNAc)2 (Man)9 (PP-Dol)1 + Protein asparagine => Dolichyl diphosphate + (Glc)3 (GlcNAc)2 (Man)9 (Asn)1. Protein asparagine + G00008 <=> Dolichyl diphosphate + G00009 (R05976, EC 2.4.99.18). Catalysed by dolichyl-diphosphooligosaccharide---protein glycosyltransferase: 101489932, 101513271; dolichyl-diphosphooligosaccharide---protein glycosyltransferase subunit 1 (ribophorin I): 101502563, 101512511; dolichyl-diphosphooligosaccharide---protein glycosyltransferase subunit 2 (ribophorin II): 101491839, 101496514; dolichyl-diphosphooligosaccharide---protein glycosyltransferase subunit DAD1/OST2: 101506930, 101513449; dolichyl-diphosphooligosaccharide---protein glycosyltransferase subunit DDOST/WBP1: 101493126; dolichyl-diphosphooligosaccharide---protein glycosyltransferase subunit MAGT1/TUSC3: 101505112; oligosaccharyltransferase complex subunit OSTC: 101493358; transmembrane protein 258: 101491483; dolichyl-diphosphooligosaccharide--protein glycosyltransferase subunit KCP2: 101500550.
  (GlcNAc)2 (Man)9 (Asn)1 => (GlcNAc)2 (Man)8 (Asn)1. H2O + G00011 <=> D-Mannose + G10694 (R06722, EC 3.2.1.209). Catalysed by endoplasmic reticulum Man9GlcNAc2 1,2-alpha-mannosidase: 101515695.
  (GlcNAc)2 (Man)8 (Asn)1 => (GlcNAc)2 (Man)5 (Asn)1. G10694 + 3 H2O <=> G00012 + 3 D-Mannose (R12479, EC 3.2.1.113). Catalysed by mannosyl-oligosaccharide alpha-1,2-mannosidase: 101493560, 101509982.
  (GlcNAc)2 (Man)5 (Asn)1 => (GlcNAc)3 (Man)5 (Asn)1. UDP-N-acetyl-D-glucosamine + G00012 <=> UDP + G00013 (R05983, EC 2.4.1.101). Catalysed by alpha-1,3-mannosyl-glycoprotein beta-1,2-N-acetylglucosaminyltransferase: 101510931.
  (GlcNAc)3 (Man)5 (Asn)1 => (GlcNAc)3 (Man)3 (Asn)1. G00013 + 2 H2O <=> G00014 + 2 alpha-D-Mannose (R05984, EC 3.2.1.114). Catalysed by alpha-mannosidase II: 101499632.
  (GlcNAc)3 (Man)3 (Asn)1 => (GlcNAc)4 (Man)3 (Asn)1. UDP-N-acetyl-D-glucosamine + G00014 <=> UDP + G00015 (R05985, EC 2.4.1.143). Catalysed by alpha-1,6-mannosyl-glycoprotein beta-1,2-N-acetylglucosaminyltransferase: 101500842.
  (GlcNAc)4 (Man)3 (Asn)1 => (GlcNAc)4 (Man)3 (Xyl)1 (Asn)1. UDP-D-xylose + G00015 <=> UDP + G00179 (R06016, EC 2.4.2.38). Catalysed by glycoprotein 2-beta-D-xylosyltransferase: 101507410.
  (GlcNAc)4 (Man)3 (Xyl)1 (Asn)1 => (GlcNAc)4 (LFuc)1 (Man)3 (Xyl)1 (Asn)1. GDP-L-fucose + G00179 <=> GDP + G13056 (R09318, EC 2.4.1.214). Catalysed by glycoprotein 3-alpha-L-fucosyltransferase: 101502044.
  (GlcNAc)3 (LFuc)1 (Man)3 (Asn)1 => (GlcNAc)3 (LFuc)2 (Man)3. GDP-L-fucose + G10770 <=> GDP + G05477 (R11318, EC 2.4.1.214). Catalysed by glycoprotein 3-alpha-L-fucosyltransferase: 101502044.
  UDP-N-acetyl-D-glucosamine + N-Acetyl-D-glucosaminyldiphosphodolichol <=> UDP + N,N'-Chitobiosyldiphosphodolichol (R05970, EC 2.4.1.141). Catalysed by beta-1,4-N-acetylglucosaminyltransferase: 101511879; beta-1,4-N-acetylglucosaminyltransferase: 101493707.
  GDP-D-mannose + N,N'-Chitobiosyldiphosphodolichol <=> GDP + G00003 (R05972, EC 2.4.1.142). Catalysed by beta-1,4-mannosyltransferase: 101496914.
  GDP-D-mannose + G00003 <=> GDP + G00004 (R05973, EC 2.4.1.132). Catalysed by alpha-1,3/alpha-1,6-mannosyltransferase: 101501052.
  G00005 + GDP-D-mannose <=> G10526 + GDP (R06127, EC 2.4.1.131). Catalysed by alpha-1,2-mannosyltransferase: 101496921.
  G10526 + GDP-D-mannose <=> G00006 + GDP (R06128, EC 2.4.1.131). Catalysed by alpha-1,2-mannosyltransferase: 101496921.
  GDP-D-mannose + G00004 <=> GDP + G00005 (R06238, EC 2.4.1.257). Catalysed by alpha-1,3/alpha-1,6-mannosyltransferase: 101501052.
  Dolichyl phosphate D-mannose + G00006 <=> Dolichyl phosphate + G10595 (R06258, EC 2.4.1.258). Catalysed by alpha-1,3-mannosyltransferase: 101509815.
  Dolichyl phosphate D-mannose + G10596 <=> Dolichyl phosphate + G10597 (R06260, EC 2.4.1.260). Catalysed by alpha-1,6-mannosyltransferase: 101509278.
  Dolichyl phosphate D-mannose + G10597 <=> Dolichyl phosphate + G00007 (R06261, EC 2.4.1.261). Catalysed by alpha-1,2-mannosyltransferase: 101498221.

Interactions and regulation (reference wiring, genes placed by orthology):
  Key: -> activation, -| inhibition, => induced expression, =| repressed expression, --- binding, -+- dissociation, ..> indirect effect, -/- lost interaction, ... state change.
  101515695 [MAN1B] is linked to 101493560 [MAN1A_C]/101509982 [MAN1A_C] (relation type not given)
  101493560 [MAN1A_C]/101509982 [MAN1A_C] is linked to 101510931 [MGAT1] (relation type not given)
  101510931 [MGAT1] is linked to 101499632 [MAN2] (relation type not given)
  101499632 [MAN2] is linked to 101500842 [MGAT2] (relation type not given)
  101500842 [MGAT2] is linked to 101507410 [XYLT] (relation type not given)
  101507410 [XYLT] is linked to 101502044 [glycoprotein 3-alpha-L-fucosyltransferase] (relation type not given)
  101502044 [glycoprotein 3-alpha-L-fucosyltransferase] is linked to 101499836 [GALT1] and 101494320 [HEXA_B]/101495656 [HEXA_B]/101508517 [HEXA_B] (relation type not given)
  101499836 [GALT1] is linked to 101495537 [FUT13] (relation type not given)
  101495537 [FUT13] is linked to 101494320 [HEXA_B]/101495656 [HEXA_B]/101508517 [HEXA_B] (relation type not given)

Other genes on the map:
  101499836: beta-1,3-galactosyltransferase GALT1 [K14413; EC 2.4.1.-]
  101495537: alpha-(1,4)-fucosyltransferase [K14412; EC 2.4.1.65]
  101494320: beta-hexosaminidase 2 [K12373; EC 3.2.1.52]
  101495656: beta-hexosaminidase 1-like [K12373; EC 3.2.1.52]
  101508517: beta-hexosaminidase 1-like [K12373; EC 3.2.1.52]

The pathway described above: Various types of N-glycan biosynthesis - Cicer arietinum (chickpea)
KEGG pathway cam00513
Class: Metabolism > Glycan biosynthesis and metabolism

Modules complete in this genome:
  N-glycosylation by oligosaccharyltransferase (M00072)
